D-ribose degradation in Iodidimonas nitroreducens

Class: Carbohydrate metabolism. Proteins placed by automatic annotation (unreviewed entries).

Sub-pathway: D-ribose 5-phosphate from beta-D-ribopyranose
Step 2 of 2: ribokinase (EC 2.7.1.15). Genes: rbsK (JCM17846_08210, A0A5A7N7T6)
  D-ribose + ATP = D-ribose 5-phosphate + ADP + H(+) [RHEA:13697]
